Pathway: Exopolysaccharide biosynthesis - Nocardia sp. CS682
KEGG pathway noz00543
Organism: Nocardia sp. CS682 (Prokaryotes > Bacteria > Actinomycetota > Nocardia)
Genes are placed on KEGG's reference pathway by orthology. The organism may not use every step.
Class: Metabolism > Glycan biosynthesis and metabolism

[Genes]
  DMB37_27140: undecaprenyl/decaprenyl-phosphate alpha-N-acetylglucosaminyl 1-phosphate transferase [K02851; EC 2.7.8.33, 2.7.8.35]
